Chlorella Ohadii GEM (fayazsoleymani/c_ohadii_GEM): heterolactic fermentation
Organism: Chlorella ohadii
8 reactions and 6 genes.
The model file names no subsystems; reactions are grouped by the subsystem or pathway that their identifiers have in BiGG, VMH, KEGG or MetaCyc, so a group may be only a fragment of its pathway.

- H2O [cytoplasm] + H+ [cytoplasm] + 2'-deoxyadenosine [cytoplasm] + 5.45536e-05 prot_KAI7840714.1 [0] -> ammonium [cytoplasm] + 2'-deoxyinosine [cytoplasm]. deoxyadenosine deaminase (EC 3.5.4.4), encoded by KAI7843495.1. KEGG R02556.
- oxygen [cytoplasm] + (S)-reticuline [cytoplasm] + 1.51537e-05 prot_KAI7838946.1 [0] -> hydrogen peroxide [cytoplasm] + (S)-scoulerine [cytoplasm] + H+ [cytoplasm]. reticuline oxidase;(S)-reticuline oxidase (EC 1.21.3.3), encoded by KAI7835327.1. KEGG R03831.
- 3-demethylubiquinol-10 + S-adenosyl-L-methionine -> ubiquinol-10 + H+ + S-adenosyl-L-homocysteine in the mitochondrion. 3-demethylubiquinone-10 3-O-methyltransferase;3-demethylubiquinol-10 3-O-methyltransferase (EC 2.1.1.64), encoded by KAI7840350.1.
- DIPEPTIDES + H2O -> 2 Amino-Acids-20 in the cytoplasm. nonspecific dipeptidase (EC 3.4.13.18), encoded by KAI7839648.1.
- H+ + NADH-P-OR-NOP + glycerone phosphate -> NAD-P-OR-NOP + sn-glycerol 3-phosphate in the mitochondrion. glycerol-3-phosphate dehydrogenase_mitochondrion (EC 1.1.1.94), encoded by KAI7838019.1 or KAI7837256.1. KEGG R00844.
- N1-(5-phospho-beta-D-ribosyl)glycinamide [chloroplast] -> N1-(5-phospho-beta-D-ribosyl)glycinamide [mitochondrion]. tRXN_5-PHOSPHO-RIBOSYL-GLYCINEAMIDE_ch_mi, no gene assigned.
- histidinol [chloroplast] -> histidinol [mitochondrion]. tRXN_HISTIDINOL_ch_mi, no gene assigned.
- H+ [thylakoidPlastid] -> H+ [endoplasmicReticulum]. tRXN_PROTON_th_en, no gene assigned. Closed in the default model.